L-homocysteine biosynthesis in Rhodotorula taiwanensis

Class: Amino-acid biosynthesis. Proteins placed by automatic annotation (unreviewed entries).

Sub-pathway: L-homocysteine from S-adenosyl-L-homocysteine
Step 1 of 1: adenosylhomocysteinase (EC 3.13.2.1). Genes: BMF94_0644 (A0A2S5BI65)
  S-adenosyl-L-homocysteine + H2O = L-homocysteine + adenosine [RHEA:21708]
